Tricarboxylic acid cycle in Halomonas salipaludis

Class: Carbohydrate metabolism. Proteins placed by automatic annotation (unreviewed entries).

Sub-pathway: succinate from succinyl-CoA (ligase route)
Step 1 of 1: succinate--CoA ligase (ADP-forming) (EC 6.2.1.5); succinate--CoA ligase (GDP-forming) (EC 6.2.1.4). Genes: sucD (CK498_04995, A0A2A2EZH3), sucC (CK498_05000, A0A2A2F0D3)
  succinate + ATP + CoA = succinyl-CoA + ADP + phosphate [RHEA:17661]
  GTP + succinate + CoA = succinyl-CoA + GDP + phosphate [RHEA:22120]

Sub-pathway: fumarate from succinate (eukaryal route)
Step 1 of 1: succinate dehydrogenase (EC 1.3.5.1). Genes: CK498_05025 (A0A2A2F043)
  a quinone + succinate = fumarate + a quinol [RHEA:40523]

Sub-pathway: (S)-malate from fumarate
Step 1 of 1: fumarate hydratase (EC 4.2.1.2). Genes: aspA (CK498_01010, A0A2A2F2U4)
  (S)-malate = fumarate + H2O [RHEA:12460]

Sub-pathway: oxaloacetate from (S)-malate (quinone route)
Step 1 of 1: malate dehydrogenase (quinone) (EC 1.1.5.4). Genes: CK498_11745 (A0A2A2EWC7)
  (S)-malate + a quinone = a quinol + oxaloacetate [RHEA:46012]

Sub-pathway: isocitrate from oxaloacetate
Step 1 of 2: citrate synthase (unknown stereospecificity) (EC 2.3.3.16); citrate (Si)-synthase (EC 2.3.3.1). Genes: gltA (CK498_05040, A0A2A2F0F6)
  oxaloacetate + acetyl-CoA + H2O = citrate + CoA + H(+) [RHEA:16845]
Step 1 of 2: citrate synthase (unknown stereospecificity) (EC 2.3.3.16); citrate (Si)-synthase (EC 2.3.3.1); 2-methylcitrate synthase (EC 2.3.3.5). Genes: CK498_16090 (A0A2A2ESW2)
  oxaloacetate + acetyl-CoA + H2O = citrate + CoA + H(+) [RHEA:16845]
  propanoyl-CoA + oxaloacetate + H2O = (2S,3S)-2-methylcitrate + CoA + H(+) [RHEA:23780]
Step 2 of 2: aconitate hydratase (EC 4.2.1.3). Genes: acnA (CK498_13505, A0A2A2ER63)
  citrate = D-threo-isocitrate [RHEA:10336]
Step 2 of 2: aconitate hydratase (EC 4.2.1.3); 2-methylisocitrate dehydratase (EC 4.2.1.99). Genes: acnB (CK498_01220, A0A2A2F3B0)
  citrate = D-threo-isocitrate [RHEA:10336]
  (2S,3R)-3-hydroxybutane-1,2,3-tricarboxylate = 2-methyl-cis-aconitate + H2O [RHEA:17941]

Not placed at a step:
Other members. Genes: CK498_10885 (A0A2A2EVX4), sdhD (CK498_05030, A0A2A2F0C6), CK498_06625 (A0A2A2F157)
